Pathway: Peroxisome - yeast - Sclerotinia sclerotiorum
KEGG pathway ssl04149
Organism: Sclerotinia sclerotiorum (Eukaryotes > Fungi > Ascomycetes > Leotiomycetes)
Derived from the reference map by orthology, which does not show that the pathway is active here.
Class: Cellular Processes > Transport and catabolism

Genes
* SS1G_00627: protein transport protein SEC61 alpha subunit [K10956]
* SS1G_05902: hypothetical protein [K09481]
* SS1G_13172: hypothetical protein [K07342]
* SS1G_04838: hypothetical protein [K01551; EC 7.3.2.7, 7.3.-.-]
* SS1G_00876: hypothetical protein [K28906]
* SS1G_04620: hypothetical protein [K28907]
* SS1G_01967: hypothetical protein [K28992]
* SS1G_00576: hypothetical protein [K17279]
* SS1G_03297: hypothetical protein [K13335]
* SS1G_00593: hypothetical protein [K13336]
* SS1G_10647: hypothetical protein [K13337]
* SS1G_07877: hypothetical protein [K13342]
* SS1G_03039: hypothetical protein [K13341]
* SS1G_02069: hypothetical protein [K28910]
* SS1G_14435: hypothetical protein [K13343]
* SS1G_12266: hypothetical protein [K13344]
* SS1G_13555: hypothetical protein [K28901]
* SS1G_06257: hypothetical protein [K06664; EC 2.3.2.27, 2.3.2.36]
* SS1G_04808: hypothetical protein [K13346; EC 2.3.2.27]
* SS1G_13746: hypothetical protein [K13345]
* SS1G_02877: hypothetical protein [K10689; EC 2.3.2.23]
* SS1G_12752: hypothetical protein [K13338; EC 3.6.4.-]
* SS1G_01441: hypothetical protein [K13339; EC 3.6.4.-]
* SS1G_02409: hypothetical protein [K13352]
* SS1G_01903: hypothetical protein [K17969]
* SS1G_08568: hypothetical protein [K17970]
* SS1G_01608: hypothetical protein [K17065; EC 3.6.5.5]
* SS1G_00526: hypothetical protein [K06030; EC 3.6.5.-]
* SS1G_09664: hypothetical protein [K17775]
* SS1G_03735: hypothetical protein [K01897; EC 6.2.1.3]
* SS1G_09944: hypothetical protein [K01897; EC 6.2.1.3]
* SS1G_12315: hypothetical protein [K01897; EC 6.2.1.3]
* SS1G_10238: hypothetical protein [K00232; EC 1.3.3.6]
* SS1G_09947: hypothetical protein [K14729; EC 4.2.1.-, 1.1.1.-]
* SS1G_00464: hypothetical protein [K07513; EC 2.3.1.16]
* SS1G_04381: hypothetical protein [K07513; EC 2.3.1.16]
* SS1G_08207: hypothetical protein [K07513; EC 2.3.1.16]
* SS1G_00547: peroxisomal catalase [K03781; EC 1.11.1.6]
* SS1G_01081: hypothetical protein [K03781; EC 1.11.1.6]
* SS1G_02784: hypothetical protein [K03781; EC 1.11.1.6]
* SS1G_05200: hypothetical protein [K03781; EC 1.11.1.6]
* SS1G_05689: hypothetical protein [K03781; EC 1.11.1.6]
* SS1G_06186: hypothetical protein [K03781; EC 1.11.1.6]
* SS1G_09141: catalase [K03781; EC 1.11.1.6]
* SS1G_09509: hypothetical protein [K03781; EC 1.11.1.6]
* SS1G_08771: hypothetical protein [K13239; EC 5.3.3.8]
* SS1G_04630: 2,4-dienoyl-CoA reductase [K13237; EC 1.3.1.124]
* SS1G_01589: hypothetical protein [K00624; EC 2.3.1.7]
* SS1G_13339: hypothetical protein [K00624; EC 2.3.1.7]
* SS1G_10571: hypothetical protein [K22133; EC 6.2.1.8]
* SS1G_04924: hypothetical protein [K00031; EC 1.1.1.42]
* SS1G_07774: hypothetical protein [K12261; EC 4.1.2.63]
* SS1G_09462: hypothetical protein [K28998; EC 3.1.1.1]
* SS1G_00242: hypothetical protein [K01647; EC 2.3.3.1]
* SS1G_01625: citrate synthase, mitochondrial precursor [K01647; EC 2.3.3.1]
* SS1G_08975: hypothetical protein [K00026; EC 1.1.1.37]
* SS1G_13825: conserved hypothetical protein [K00026; EC 1.1.1.37]
* SS1G_05583: malate synthase [K01638; EC 2.3.3.9]
* SS1G_14097: hypothetical protein [K14454; EC 2.6.1.1]
* SS1G_01026: hypothetical protein [K01705; EC 4.2.1.36]
* SS1G_13120: hypothetical protein [K00486; EC 1.14.13.9]
* SS1G_09924: hypothetical protein [K01760; EC 4.4.1.13]
* SS1G_12794: hypothetical protein [K00006; EC 1.1.1.8]
* SS1G_05927: hypothetical protein [K00383; EC 1.8.1.7]
* SS1G_10724: hypothetical protein [K00383; EC 1.8.1.7]
* SS1G_05554: hypothetical protein [K29001; EC 1.8.5.1, 2.5.1.18]
* SS1G_08258: hypothetical protein [K29001; EC 1.8.5.1, 2.5.1.18]
* SS1G_06975: hypothetical protein [K06944; EC 3.6.5.-]
* SS1G_10926: hypothetical protein [K12200]
* SS1G_05904: hypothetical protein [K15628; EC 7.6.2.4]
* (ALD),: peroxisomal long-chain fatty acid import protein [EC:7.6.2.4]
* SS1G_10747: hypothetical protein [K15628; EC 7.6.2.4]
* SS1G_01988: hypothetical protein [K13354]
* SS1G_06998: hypothetical protein [K13354]
* SS1G_13712: hypothetical protein [K13354]
* SS1G_02649: hypothetical protein [K08745; EC 6.2.1.-]
* SS1G_05281: hypothetical protein [K08745; EC 6.2.1.-]
* SS1G_12874: hypothetical protein [K22138]
* SS1G_05417: hypothetical protein [K22139]
* SS1G_00802: ADP/ATP carrier protein [K05863]
